Malaria - Nyctereutes procyonoides (raccoon dog)
KEGG pathway npo05144
Organism: Nyctereutes procyonoides (raccoon dog) (Eukaryotes > Animals > Mammals > Carnivora)
The steps and any description are KEGG's general ones. This genome's genes are matched to them by orthology.
Class: Human Diseases > Infectious disease: parasitic

Plasmodium protozoa are parasites that account for malaria infection. Sporozoite forms of the parasite are injected by mosquito bites under the skin and are carried to the liver where they develop into the merozoite form. Sporozoite invasion of hepatocytes is mediated by parasite surface protein like CSP. Subsequent infection into red blood cells (RBCs) by merozoites causes malaria disease via aberrant cytokine production and sequestration of parasite-infected red blood cells (pRBCs) to host endothelium. Microvasculature sequestration in the brain brings about cerebral malaria that can results in death or persisting neurological impairment. PfEMP1 has been suggested as the key adhesive molecule of pRBCs.

Interactions and regulation (reference wiring, genes placed by orthology)
- Key: -> activation, -| inhibition, => induced expression, =| repressed expression, --- binding, -+- dissociation, ..> indirect effect, -/- lost interaction, ... state change.
- TLR9 -> MYD88
- TLR2/TLR4 -> MYD88
- HGF -> MET
- ITGAL/ITGB2 --- ICAM1
- CD40LG --- CD40

Genes
- TNF (129512779): tumor necrosis factor [K03156]
- CD40 (129521609): tumor necrosis factor receptor superfamily member 5 isoform X1 [K03160]
- CD40LG (129518821): CD40 ligand [K03161]
- IL1B (129510730): interleukin-1 beta [K04519]
- LRP1 (129511251): prolow-density lipoprotein receptor-related protein 1 [K04550]
- THBS2 (129500562): LOW QUALITY PROTEIN: thrombospondin-2 [K04659]
- THBS3 (129509097): thrombospondin-3 isoform X1 [K04659]
- THBS4 (129521049): thrombospondin-4 [K04659]
- COMP (129521837): cartilage oligomeric matrix protein [K04659]
- IFNG (129512215): interferon gamma [K04687]
- MYD88 (129506934): myeloid differentiation primary response protein MyD88 [K04729]
- MET (129502777): LOW QUALITY PROTEIN: hepatocyte growth factor receptor [K05099; EC 2.7.10.1]
- IL6 (129502880): interleukin-6 [K05405]
- IL12A (129498700): interleukin-12 subunit alpha isoform X1 [K05406]
- CSF3 (129514444): granulocyte colony-stimulating factor [K05423]
- IL10 (129505964): interleukin-10 [K05443]
- HGF (129494407): hepatocyte growth factor isoform X1 [K05460]
- IL18 (129497319): interleukin-18 [K05482]
- ITGAL (129520158): integrin alpha-L isoform X1 [K05718]
- SDC1 (129510797): syndecan-1 isoform X1 [K06257]
- CD36 (129494196): platelet glycoprotein 4 [K06259]
- ITGB2 (129502247): integrin beta-2 [K06464]
- PECAM1 (129505382): platelet endothelial cell adhesion molecule isoform X1 [K06471]
- ICAM1 (129522410): intercellular adhesion molecule 1 [K06490]
- SELE (129509155): E-selectin [K06494]
- SELP (129508998): P-selectin [K06496]
- CD81 (129502559): CD81 antigen [K06508]
- VCAM1 (129519078): vascular cell adhesion protein 1 isoform X1 [K06527]
- KLRB1 (129517097): killer cell lectin-like receptor subfamily B member 1 [K06543]
- ACKR1 (129515294): atypical chemokine receptor 1 [K06574]
- GYPC (129503879): glycophorin-C [K06576]
- KLRK1 (129517148): NKG2-D type II integral membrane protein [K06728]
- CXCL8 (129520383): interleukin-8 [K10030]
- TLR2 (129516767): toll-like receptor 2 [K10159]
- TLR4 (129494517): toll-like receptor 4 isoform X1 [K10160]
- TLR9 (129522130): toll-like receptor 9 [K10161]
- 129514977: T cell receptor alpha chain V region [K10784]
- TGFB1 (129500810): transforming growth factor beta-1 proprotein isoform X1 [K13375]
- TGFB2 (129515208): transforming growth factor beta-2 proprotein isoform X1 [K13376]
- TGFB3 (129496088): transforming growth factor beta-3 proprotein [K13377]
- HBA1 (129519410): hemoglobin subunit alpha [K13822]
- 129519411: hemoglobin subunit alpha [K13822]
- 129504912: hemoglobin subunit beta [K13823]
- 129504913: hemoglobin subunit beta [K13823]
- 129504919: hemoglobin subunit beta-like [K13823]
- 129511180: C-C motif chemokine 2 [K14624]
- SDC2 (129495763): syndecan-2 [K16336]
- THBS1 (129504160): thrombospondin-1 [K16857]
